Malonyl-CoA biosynthesis in Lichenibacterium ramalinae

Class: Lipid metabolism. Proteins placed by automatic annotation (unreviewed entries).

Sub-pathway: malonyl-CoA from acetyl-CoA
Step 1 of 1: biotin carboxylase (EC 6.3.4.14). Genes: accC (D3272_05960, A0A4Q2RIZ6)
  N(6)-biotinyl-L-lysyl-[protein] + hydrogencarbonate + ATP = N(6)-carboxybiotinyl-L-lysyl-[protein] + ADP + phosphate + H(+) [RHEA:13501]
Step 1 of 1: acetyl-CoA carboxytransferase (EC 2.1.3.15). Genes: accD (D3272_15370, A0A4Q2RDB7), accA (D3272_01500, A0A4Q2RKF3)
  N(6)-carboxybiotinyl-L-lysyl-[protein] + acetyl-CoA = N(6)-biotinyl-L-lysyl-[protein] + malonyl-CoA [RHEA:54728]
